EMBL GEMs Mycobacterium thermoresistibile ATCC 19527: Murein Biosynthesis
Organism: Mycobacterium thermoresistibile ATCC 19527
3 reactions and 4 genes.
The model file names no subsystems; reactions are grouped by the subsystem or pathway that their identifiers have in BiGG, VMH, KEGG or MetaCyc, so a group may be only a fragment of its pathway.

1. Murein polymerizing transglycosylase
   2 Undecaprenyl-diphospho-N-acetylmuramoyl-(N-acetylglucosamine)-L-ala-D-glu-meso-2,6-diaminopimeloyl-D-ala-D-ala [cytosol] => 2 H+ [cytosol] + 2 Undecaprenyl diphosphate [cytosol] + Two linked disacharide pentapeptide murein units (uncrosslinked, middle of chain) [periplasm]
   Genes: WP_003925655.1 or WP_085975128.1

2. Murein crosslinking transpeptidase 1A:(A2pm->D-ala) (periplasm)
   Two linked disacharide pentapeptide murein units (uncrosslinked, middle of chain) => D-Alanine + Two disacharide linked murein units, pentapeptide crosslinked tetrapeptide (A2pm->D-ala) (middle of chain)  (periplasm)
   Genes: WP_003925655.1 or WP_040547410.1

3. Murein D,D-carboxypeptidase (murein5px4p) (periplasm), EC 3.4.16.4
   H2O + Two disacharide linked murein units, pentapeptide crosslinked tetrapeptide (A2pm->D-ala) (middle of chain) => D-Alanine + Two disacharide linked murein units, tetrapeptide corsslinked tetrapeptide (A2pm->D-ala) (middle of chain)  (periplasm)
   Genes: WP_040546611.1